# Vitamin B6 metabolism - Mucilaginibacter mali
KEGG pathway mmab00750
Organism: Mucilaginibacter mali (Prokaryotes > Bacteria > Bacteroidota > Mucilaginibacter)
The steps and any description are KEGG's general ones. This genome's genes are matched to them by orthology.
Class: Metabolism > Metabolism of cofactors and vitamins

Reactions
2-Oxo-3-hydroxy-4-phosphobutanoate <=> O-Phospho-4-hydroxy-L-threonine. O-Phospho-4-hydroxy-L-threonine + 2-Oxoglutarate <=> 2-Oxo-3-hydroxy-4-phosphobutanoate + L-Glutamate (R05085, EC 2.6.1.52). Catalysed by phosphoserine aminotransferase: serC (HQ865_09975).
3-Amino-2-oxopropyl phosphate => Pyridoxine phosphate. 3-Amino-2-oxopropyl phosphate + 1-Deoxy-D-xylulose 5-phosphate <=> Pyridoxine phosphate + Orthophosphate + 2 H2O (R05838, EC 2.6.99.2). Catalysed by pyridoxine 5-phosphate synthase: HQ865_22385.
Pyridoxine phosphate => Pyridoxal phosphate. Pyridoxine phosphate + Oxygen <=> Hydrogen peroxide + Pyridoxal phosphate (R00278, EC 1.4.3.5). Catalysed by pyridoxamine 5'-phosphate oxidase: pdxH (HQ865_10700).
O-Phospho-4-hydroxy-L-threonine => 4-Hydroxy-L-threonine. O-Phospho-4-hydroxy-L-threonine + H2O <=> 4-Hydroxy-L-threonine + Orthophosphate (R05086, EC 4.2.3.1). Catalysed by threonine synthase: HQ865_14915, thrC (HQ865_24025).
Pyridoxine <=> Pyridoxal. Pyridoxine + NADP+ <=> Pyridoxal + NADPH + H+ (R01708, EC 1.1.1.65). Catalysed by pyridoxine 4-dehydrogenase: HQ865_07800.
Pyridoxine <=> Pyridoxal. Pyridoxine + Oxygen <=> Pyridoxal + Hydrogen peroxide (R01711, EC 1.4.3.5). Catalysed by pyridoxamine 5'-phosphate oxidase: pdxH.
Pyridoxamine phosphate => Pyridoxal phosphate. Pyridoxamine phosphate + H2O + Oxygen <=> Pyridoxal phosphate + Ammonia + Hydrogen peroxide (R00277, EC 1.4.3.5). Catalysed by pyridoxamine 5'-phosphate oxidase: pdxH.
Pyridoxamine <=> Pyridoxal. Pyridoxamine + H2O + Oxygen <=> Pyridoxal + Ammonia + Hydrogen peroxide (R01710, EC 1.4.3.5). Catalysed by pyridoxamine 5'-phosphate oxidase: pdxH.

Compounds on the reference map, across all species
Pyridoxal phosphate; L-Glutamine; D-Ribose 5-phosphate; D-Glyceraldehyde 3-phosphate; Succinate semialdehyde; Pyridoxal; Glycolaldehyde; D-Erythrose 4-phosphate; Pyridoxine; Pyridoxamine; Pyridoxine phosphate; Pyridoxamine phosphate; 4-Pyridoxate; 4-Pyridoxolactone; 2-(Acetamidomethylene)succinate; 3-Hydroxy-2-methylpyridine-5-carboxylate; 4-Phospho-D-erythronate; 2-(Hydroxymethyl)-4-oxobutanoate; 3-Hydroxy-2-methylpyridine-4,5-dicarboxylate; 2-(Hydroxymethyl)-3-(acetamidomethylene)succinate; 3-Hydroxy-4-hydroxymethyl-2-methylpyridine-5-carboxylate; 2-Methyl-3-hydroxy-5-formylpyridine-4-carboxylate; Isopyridoxal; 5-Pyridoxolactone; 2-Oxo-3-hydroxy-4-phosphobutanoate; O-Phospho-4-hydroxy-L-threonine; 4-Hydroxy-L-threonine; 2-Amino-3-oxo-4-phosphonooxybutyrate; 3-Amino-2-oxopropyl phosphate

Related pathways
Glycolysis / Gluconeogenesis; Pentose phosphate pathway; Glyoxylate and dicarboxylate metabolism; Butanoate metabolism; Thiamine metabolism
